Arginine and proline metabolism in Actinotalea ferrariae CF5 4
Subsystem of EMBL GEMs Actinotalea ferrariae CF5 4, a genome-scale metabolic model of Actinotalea ferrariae CF5 4. It holds 28 reactions and 26 genes.
The model file names no subsystems; reactions are grouped by the subsystem or pathway that their identifiers have in BiGG, VMH, KEGG or MetaCyc, so a group may be only a fragment of its pathway.

1. Arginine decarboxylase (ARGDCpp), EC 4.1.1.19
   L-Arginine + H+ -> Agmatine + CO2  (periplasm)

2. Carbamoyl-phosphate synthase (glutamine-hydrolysing) (CBPS), EC 6.3.5.5
   2 ATP + L-Glutamine + H2O + Bicarbonate -> 2 ADP + Carbamoyl phosphate + L-Glutamate + 2 H+ + Phosphate  (cytosol)
   Genes: WP_034223362.1 or WP_034223364.1

3. Ornithine carbamoyltransferase (OCBT), EC 2.1.3.3
   Carbamoyl phosphate + Ornithine <-> L-Citrulline + H+ + Phosphate  (cytosol)
   Genes: WP_034222242.1

4. Argininosuccinate synthase (ARGSS), EC 6.3.4.5
   L-Aspartate + ATP + L-Citrulline -> AMP + N(omega)-(L-Arginino)succinate + H+ + Diphosphate  (cytosol)
   Genes: WP_034222237.1

5. Argininosuccinate lyase (ARGSL), EC 4.3.2.1
   N(omega)-(L-Arginino)succinate <-> L-Arginine + Fumarate  (cytosol)
   Genes: WP_034222235.1

6. N-acetylglutamate synthase (ACGS), EC 2.3.1.1
   Acetyl-CoA + L-Glutamate -> N-Acetyl-L-glutamate + CoA + H+  (cytosol)
   Genes: WP_034222246.1 or WP_081802372.1

7. Acetylglutamate kinase (ACGK), EC 2.7.2.8
   N-Acetyl-L-glutamate + ATP -> N-Acetyl-L-glutamyl 5-phosphate + ADP  (cytosol)
   Genes: WP_034222244.1

8. N-acetyl-g-glutamyl-phosphate reductase (AGPR), EC 1.2.1.38
   N-Acetyl-L-glutamate 5-semialdehyde + NADP+ + Phosphate <-> N-Acetyl-L-glutamyl 5-phosphate + H+ + NADPH  (cytosol)
   Genes: WP_034222248.1

9. Acetylornithine transaminase (ACOTA), EC 2.6.1.11
   N2-Acetyl-L-ornithine + 2-Oxoglutarate <-> N-Acetyl-L-glutamate 5-semialdehyde + L-Glutamate  (cytosol)
   Genes: WP_052022296.1

10. Glutamate 5-kinase (GLU5K), EC 2.7.2.11
   ATP + L-Glutamate -> ADP + L-Glutamate 5-phosphate  (cytosol)
   Genes: WP_034228011.1

11. Glutamate-5-semialdehyde dehydrogenase (G5SD), EC 1.2.1.41
   L-Glutamate 5-phosphate + H+ + NADPH -> L-Glutamate 5-semialdehyde + NADP+ + Phosphate  (cytosol)
   Genes: WP_034228004.1

12. L-glutamate 5-semialdehyde dehydratase (spontaneous) (G5SADs)
   L-Glutamate 5-semialdehyde -> 1-Pyrroline-5-carboxylate + H+ + H2O  (cytosol)
   Genes: none (spontaneous)

13. 1-pyrroline-5-carboxylate dehydrogenase (P5CD), EC 1.5.1.12
   1-Pyrroline-5-carboxylate + 2 H2O + NAD+ -> L-Glutamate + H+ + NADH  (cytosol)
   Genes: WP_034223357.1 or WP_034225385.1

14. 2-keto-4-methylthiobutyrate transamination (UNK3), EC 2.6.1.5, 2.6.1.57
   L-Glutamate + 2-keto-4-methylthiobutyrate -> 2-Oxoglutarate + L-Methionine  (cytosol)
   Genes: WP_034221974.1

15. 4-aminobutyrate transaminase (ABTA), EC 2.6.1.19
   4-Aminobutanoate + 2-Oxoglutarate -> L-Glutamate + Succinic semialdehyde  (cytosol)
   Genes: WP_034223794.1 or WP_081802361.1

16. Succinate-semialdehyde dehydrogenase (NAD) (SSALx), EC 1.2.1.24
   H2O + NAD+ + Succinic semialdehyde -> 2 H+ + NADH + Succinate  (cytosol)
   Genes: WP_034224339.1 or WP_052022487.1

17. Succinate-semialdehyde dehydrogenase (NADP) (SSALy), EC 1.2.1.79
   H2O + NADP+ + Succinic semialdehyde -> 2 H+ + NADPH + Succinate  (cytosol)
   Genes: WP_034222549.1 or WP_034225385.1 or WP_052022487.1

18. Ornithine transaminase (ORNTA), EC 2.6.1.13
   2-Oxoglutarate + Ornithine -> L-Glutamate + L-Glutamate 5-semialdehyde  (cytosol)
   Genes: WP_052022237.1

19. Putrescine Transaminase (PTRCTA), EC 2.6.1.82
   2-Oxoglutarate + Putrescine -> 4-Aminobutanal + L-Glutamate  (cytosol)

20. Aminobutyraldehyde dehydrogenase (ABUTD), EC 1.2.1.3
   4-Aminobutanal + H2O + NAD+ -> 4-Aminobutanoate + 2 H+ + NADH  (cytosol)
   Genes: WP_034225003.1 or WP_081802363.1

21. Pyrroline-5-carboxylate reductase (P5CR), EC 1.5.1.2
   1-Pyrroline-5-carboxylate + 2 H+ + NADPH -> NADP+ + L-Proline  (cytosol)
   Genes: WP_034224272.1

22. Proline dehydrogenase (PROD2), EC 1.5.99.8
   FAD + L-Proline -> 1-Pyrroline-5-carboxylate + FADH2 + H+  (cytosol)
   Genes: WP_034223357.1

23. Pyrroline-5-carboxylate reductase(nadh) (P5CRx), EC 1.5.99.8
   1-Pyrroline-5-carboxylate + 2 H+ + NADH -> NAD+ + L-Proline  (cytosol)
   Genes: WP_034224272.1

24. Glutamate 5 semialdehyde dehydrogenase (G5SD2), EC 1.2.1.41
   L-Glutamate 5-phosphate + H+ + NADH -> L-Glutamate 5-semialdehyde + NAD+ + Phosphate  (cytosol)
   Genes: WP_034228004.1

25. 5-methylthioribose kinase (MTRK), EC 2.7.1.100
   5-Methylthio-D-ribose + ATP -> ADP + H+ + 5-Methylthio-5-deoxy-D-ribose 1-phosphate  (cytosol)
   Genes: WP_034226035.1 or WP_052022847.1

26. 5-methylthioribose-1-phosphate isomerase (MTRI), EC 5.3.1.23
   5-Methylthio-5-deoxy-D-ribose 1-phosphate <-> 5-Methylthio-5-deoxy-D-ribulose 1-phosphate  (cytosol)
   Genes: WP_034226035.1

27. 5-Methylthio-5-deoxy-D-ribulose 1-phosphate dehydratase (MDRPD), EC 4.2.1.109
   5-Methylthio-5-deoxy-D-ribulose 1-phosphate -> H2O + 2,3-diketo-5-methylthio-1-phosphopentane  (cytosol)

28. 2,3-diketo-5-methylthio-1-phosphopentane degradation reaction (DKMPPD)
   H2O + O2 + 2,3-diketo-5-methylthio-1-phosphopentane -> Formate + 2 H+ + Phosphate + 2-keto-4-methylthiobutyrate  (cytosol)

Genes: WP_034223794.1, WP_081802361.1, WP_034225003.1, WP_081802363.1, WP_034222244.1, WP_034222246.1, WP_081802372.1, WP_052022296.1, WP_034222248.1, WP_034222235.1, WP_034222237.1, WP_034223362.1, WP_034223364.1, WP_034228004.1, WP_034228011.1, WP_034226035.1, WP_052022847.1, WP_034222242.1, WP_052022237.1, WP_034223357.1, WP_034225385.1, WP_034224272.1, WP_034224339.1, WP_052022487.1, WP_034222549.1, WP_034221974.1